Organism: Chara braunii
Source: MapMan bin assignment (PLAZA 5.0)

Genes assigned to this bin (1):
- CBR_g34174

MapMan bin: Cell cycle organisation > mitosis and meiosis > meiotic recombination > meiotic double strand break initiation > meiotic topoisomerase-VI complex > accessory component RHL1
Identifier: 13.3.5.2.1.4
Parent bin: Cell cycle organisation > mitosis and meiosis > meiotic recombination > meiotic double strand break initiation > meiotic topoisomerase-VI complex
